Organism: Streptomyces auratus AGR0001. Proteins placed by automatic annotation (unreviewed entries).

Sub-pathway: carbamoyl phosphate from L-arginine
Step 1 of 2: arginine deiminase (EC 3.5.3.6). Genes: arcA (SU9_026840, J2A212)
  L-arginine + H2O = L-citrulline + NH4(+) [RHEA:19597]

Pathway: L-arginine degradation via ADI pathway (amino-acid degradation) in Streptomyces auratus AGR0001.
